diacylglycerol and triacylglycerol biosynthesis

Organism: Solanum lycopersicum
Source: TomatoCyc table of 20230103 (computationally predicted pathway/genome database)

Identifier: TRIGLSYN-PWY
Synonyms: triglyceride biosynthesis; Kennedy pathway; TAG biosynthesis
Pathway class: Fatty Acid and Lipid Biosynthesis
Linked pathways: a triacyl-sn-glycerol -> triacylglycerol degradation
Evidence in the reference record: experimental
References: PMID 22910056, 16135509, 2542283, 19150427

Summary (from the reference record of this pathway):
Triacylglycerol (TAG) is the major lipid reserve in plants and animals. The assembly of TAG occurs in the endoplasmic reticulum (ER). Four consecutive reactions are catalyzed by ER membrane bound enzymes. The two intermediates, phosphatidate and 1,2-diacylglycerol, are also substrates for the synthesis of membrane lipids glycosylglycerides and phosphoglycerides. Thus, the last step in the pathway, catalyzed by diacylglycerol acyltransferase, is the only dedicated step in triacylglycerol synthesis. The traditional Kennedy pathway does not include the reaction (EC 2.3.1.158, phospholipid:diacylglycerol acyltransferase, PDAT) where phospholipid is utilized as the acyl donor in TAG formation. The role of the PDAT route in TAG biosynthesis was clearly shown in yeast[PMID 10829075]. PDAT activity in plants was demonstrated in a few oil seed plants including caster bean[PMID 10829075]. The caster bean seeds have a high content of ricinoleat in the seed oil. Ricinoleat and other unusual fatty acids are modified from acyl groups linked to phospholipids, and transferred to TAG afterwards. PDAT was proposed playing an important role in the last step. However, the contribution of PDAT to TAG biosynthesis in other plants is not clear. Overexpressing or knockout of the Arabidopsis PDAT had no effect on TAG biosynthesis[PMID 15247387, 15907694]. The constitution of different species of saturated and unsaturated fatty acids at the sn-1, sn-2, and sn-3 positions of the glycerol backbone varies among different plants, and is determined by substrate specificities of the three acyltransferases involved in this pathway. The composition of distinct fatty acids in TAG determines the quality and property of lipids of different plants, and also contributes to cold temperature sensitivity of different plants.

Reaction steps:
1. an acyl-CoA + sn-glycerol 3-phosphate => a 2-lysophosphatidate + coenzyme A (EC 2.3.1.15; RXN-1381)
   enzyme: acyl-CoA:sn-glycerol-3-phosphate 1-O-acyltransferase, encoded by Solyc02g055533.1, Solyc02g087500.3, Solyc04g005840.1, Solyc04g011600.5, Solyc05g053030.1, Solyc07g056320.4, Solyc08g076470.5, Solyc08g082340.3, Solyc09g014350.3, Solyc10g084900.1
2. an acyl-CoA + a 2-lysophosphatidate => a phosphatidate + coenzyme A (EC 2.3.1.51; RXN-1623)
   enzyme: acyl-CoA:1-acyl-sn-glycerol-3-phosphate 2-O-acyltransferase, encoded by Solyc01g109370.3, Solyc03g063880.3, Solyc04g079880.4, Solyc07g005580.4, Solyc07g032170.3, Solyc07g032180.3, Solyc08g060830.4, Solyc10g079110.2, Solyc11g065890.2
3. H2O + a phosphatidate => phosphate + a 1,2-diacyl-sn-glycerol (EC 3.1.3.4; PHOSPHATIDATE-PHOSPHATASE-RXN)
   enzyme: phosphatidate phosphatase, encoded by Solyc02g062570.4, Solyc02g062580.3, Solyc02g084970.5, Solyc02g086370.4, Solyc03g051970.3, Solyc04g025400.3, Solyc04g079100.3, Solyc05g008800.4, Solyc05g008810.4, Solyc05g008820.4, Solyc08g078990.3, Solyc09g005910.4, Solyc09g007450.3, Solyc10g084540.3, Solyc10g160380.1
   follows step 4
4. CTP + a 1,2-diacyl-sn-glycerol => CDP + a phosphatidate + H+ (EC 2.7.1.174; RXN-12959)
   no enzyme is linked to this step in the database
5. 2 1,2-diacyl-sn-glycerol <=> a triacyl-sn-glycerol + a 2-acylglycerol (EC 2.3.1; RXN-12383)
   no enzyme is linked to this step in the database
   follows step 3
6. a phosphatidylcholine + a 1,2-diacyl-sn-glycerol => a triacyl-sn-glycerol + a 2-lysophosphatidylcholine (EC 2.3.1.158; RXN-1641)
   enzyme: phospholipid:diacylglycerol acyltransferase, encoded by Solyc11g066710.4, Solyc09g072710.4, Solyc07g041210.3, Solyc06g074680.4, Solyc03g121960.3
   follows step 3
7. a 1,2-diacyl-sn-glycerol + an acyl-CoA => a triacyl-sn-glycerol + coenzyme A (EC 2.3.1.20; DIACYLGLYCEROL-O-ACYLTRANSFERASE-RXN)
   enzyme: acyl-CoA:diacylglycerol acyltransferase, encoded by Solyc01g011430.4, Solyc01g011490.1, Solyc01g095930.4, Solyc01g095960.4, Solyc01g107900.3, Solyc02g068240.4, Solyc02g094430.4, Solyc03g083380.5, Solyc07g040740.3, Solyc07g053890.3, Solyc10g009430.3, Solyc12g008970.3, Solyc12g010590.4, Solyc12g098850.2
   follows step 3

Genes (53): Solyc02g055533, Solyc02g087500, Solyc04g005840, Solyc04g011600, Solyc05g053030, Solyc07g056320, GPAT, Solyc08g082340, GPAT6, Solyc10g084900, Solyc01g109370, Solyc03g063880, Solyc04g079880, Solyc07g005580, Solyc07g032170, Solyc07g032180, Solyc08g060830, Solyc10g079110, Solyc11g065890, Solyc02g062570, Solyc02g062580, Solyc02g084970, Solyc02g086370, Solyc03g051970, Solyc04g025400, Solyc04g079100, Solyc05g008800, Solyc05g008810, Solyc05g008820, Solyc08g078990, Solyc09g005910, Solyc09g007450, Solyc10g084540, Solyc10g160380, Solyc11g066710, Solyc09g072710, Solyc07g041210, Solyc06g074680, Solyc03g121960, Solyc01g011430, Solyc01g011490, Solyc01g095930, Solyc01g095960, Solyc01g107900, Solyc02g068240, Solyc02g094430, Solyc03g083380, Solyc07g040740, Solyc07g053890, Solyc10g009430, Solyc12g008970, Solyc12g010590, Solyc12g098850
